aerobic respiration II (cytochrome c) (yeast) in Corynebacterium pseudopelargi
Subsystem of Corynebacterium-Pseudopelargi (paromita98/RECONSTRUCTION-OF-GENOME-SCALE-METABOLIC-MODEL), a genome-scale metabolic model of Corynebacterium pseudopelargi. It holds 12 reactions and 7 genes.

reaction | equation | compartment | EC | gene rule | PMID
ubiquinol---cytochrome-c reductase | 2 Cytochrome c3+ [extracellular space] + Ubiquinol-8 [extracellular space] => 2 H+ [cytosol] + 2 Cytochrome c2+ [extracellular space] + Ubiquinone-8 [extracellular space] | several | 7.1.1.8, 1.10.2.2 | NZ_CP033898_1_784495_785265 or NZ_CP033898_1_786488_788098 | -
Ferrocytochrome-c:oxygen oxidoreductase | 4 H+ + O2 + 4 Cytochrome c2+ => 2 H2O + 4 Cytochrome c3+ | cytosol | 1.9.3.1 | NZ_CP033898_1_485598_487316 and NZ_CP033898_1_781643_782737 and NZ_CP033898_1_782764_783192 and NZ_CP033898_1_783684_784298 | -
Ubiquinol:ferricytochrome-c oxidoreductase | 2 Cytochrome c3+ + QH2 => 2 H+ + 2 Cytochrome c2+ + Q | cytosol | 7.1.1.8, 1.10.2.2 | NZ_CP033898_1_784495_785265 or NZ_CP033898_1_786488_788098 | -
cytochrome-c reductase (menaquinol 7: 3 protons) | H+ [cytosol] + 2 Cytochrome c3+ [cytosol] + mql7 [cytosol] <=> 2 Cytochrome c2+ [cytosol] + 3 H+ [extracellular space] + Menaquinone 7 [cytosol] | several | 7.1.1.8, 1.10.2.2 | NZ_CP033898_1_784495_785265 or NZ_CP033898_1_786488_788098 | -
NADH:ubiquinone oxidoreductase | H+ + NADH + Q => NAD + QH2 | cytosol | 1.6.5.9 | - | -
cytochrome-c reductase (ubiquinol8: 4 protons translocated) | 2 Cytochrome c3+ [cytosol] + Ubiquinol-8 [cytosol] => 2 Cytochrome c2+ [cytosol] + 2 H+ [extracellular space] + Ubiquinone-8 [cytosol] | several | 7.1.1.8, 1.10.2.2 | NZ_CP033898_1_784495_785265 or NZ_CP033898_1_786488_788098 | -
fumarate reductase | Fumarate + Menaquinol 8 => Succinate + Menaquinone 8 | cytosol | 1.3.5.1 | - | -
fumarate reductase complex (i.e. FRD, involved in anaerobic respiration, repressed in aerobic respiration) | Succinate + Ubiquinone-8 => Fumarate + Ubiquinol-8 | cytosol | 1.3.5.1 | NZ_CP033898_1_2139553_2138837 | -
fumarate reductase | Fumarate + 2-Demethylmenaquinol 8 => Succinate + 2-Demethylmenaquinone 8 | cytosol | 1.3.5.1 | - | -
Succinic dehydrogenase | Succinate + Ubiquinone-6 => Fumarate + Ubiquinol-6 | cytosol | 1.3.5.1 | NZ_CP033898_1_2139553_2138837 | -
succinate dehydrogenase (menaquinol 7:0 proton) | Fumarate [cytosol] + mql7 [extracellular space] <=> Succinate [cytosol] + Menaquinone 7 [extracellular space] | several | 1.3.5.1 | - | -
succinate dehydrogenase (methylmenaquinol 7: 0proton) | Fumarate [cytosol] + methymenaquinol 7 [extracellular space] => Succinate [cytosol] + methylmenaquinone 7 [extracellular space] | several | 1.3.5.1 | - | -